One subsystem of EMBL GEMs Rhodoferax ferrireducens T118 DSM 15236, a genome-scale metabolic model of Rhodoferax ferrireducens T118 DSM 15236: 12 reactions and 11 genes.
The model file names no subsystems; reactions are grouped by the subsystem or pathway that their identifiers have in BiGG, VMH, KEGG or MetaCyc, so a group may be only a fragment of its pathway.

1. 4 hydroxybenzoate NADPHoxygen oxidoreductase  3 hydroxylating, EC 1.14.13.33
   4-Hydroxybenzoate + H+ + NADPH + O2 => H2O + NADP+ + 3,4-Dihydroxybenzoate  (cytosol)
   Genes: WP_041791238.1

2. Protocatechuate 3 4 dioxygenase, EC 1.13.11.3
   O2 + 3,4-Dihydroxybenzoate => 2 H+ + Cis,cis-Butadiene-1,2,4-tricarboxylate  (cytosol)

3. MUCCY kt, EC 5.5.1.2
   H+ + Cis,cis-Butadiene-1,2,4-tricarboxylate => 4-Carboxymuconolactone  (cytosol)
   Genes: WP_011465756.1

4. 4CMLCL kt, EC 4.1.1.44
   H+ + 4-Carboxymuconolactone => CO2 + 5-Oxo-4,5-dihydrofuran-2-acetate  (cytosol)
   Genes: WP_011464726.1

5. 3-oxoadipate enol-lactone hydrolase, EC 3.1.1.24
   H2O + 5-Oxo-4,5-dihydrofuran-2-acetate => H+ + 3-Oxoadipate  (cytosol)
   Genes: WP_011464656.1 or WP_011465123.1

6. 3-oxoadipate CoA-transferase, EC 2.8.3.6
   Succinyl-CoA + 3-Oxoadipate => 3-Oxoadipyl-CoA + Succinate  (cytosol)
   Genes: WP_011463346.1 and WP_011463347.1

7. Coniferyl alcohol dehydrogenase
   NAD+ + Coniferol => H+ + NADH + Coniferyl aldehyde  (cytosol)

8. Coniferyl aldehyde dehydrogenase, EC 1.2.1.68
   H2O + NAD+ + Coniferyl aldehyde => 2 H+ + NADH + Ferulate  (cytosol)
   Genes: WP_011462383.1

9. Feruloyl coenzyme A synthetase  AMP forming, EC 6.2.1.34
   ATP + CoA + Ferulate => AMP + Diphosphate + Feruloyl-CoA  (cytosol)
   Genes: WP_011462603.1

10. Enoyl coa hydratasealdolase, EC 4.1.2.41
   H2O + Feruloyl-CoA => Acetyl-CoA + Vanillin  (cytosol)

11. VanillinNAD oxidoreductase, EC 1.2.1.67
   H2O + NAD+ + Vanillin => 2 H+ + NADH + Vanillate  (cytosol)

12. Vanillateoxygen oxidoreductase  demethylating, EC 1.14.13.82
   H+ + NADH + O2 + Vanillate => Formaldehyde + H2O + NAD+ + 3,4-Dihydroxybenzoate  (cytosol)
   Genes: WP_011462610.1 and WP_011462611.1

Genes: WP_011463346.1, WP_011463347.1, WP_011464726.1, WP_041791238.1, WP_011462383.1, WP_011462603.1, WP_011465756.1, WP_011464656.1, WP_011465123.1, WP_011462610.1, WP_011462611.1

Subsystem: Aromatic Compounds Degradation, B Ketoadipate pathway